N-acetylmuramate degradation in Microbacterium laevaniformans

Class: Amino-sugar metabolism. Proteins placed by automatic annotation (unreviewed entries).

Member: N-acetylmuramic acid 6-phosphate etherase (EC 4.2.1.126). Genes: murQ (Mlaev_00325, A0A150HHR3)
  N-acetyl-D-muramate 6-phosphate + H2O = N-acetyl-D-glucosamine 6-phosphate + (R)-lactate [RHEA:26410]
